# Oxidative phosphorylation - Borrelia venezuelensis
KEGG pathway bvw00190
Organism: Borrelia venezuelensis (Prokaryotes > Bacteria > Spirochaetota > Borrelia)
Derived from the reference map by orthology, which does not show that the pathway is active here.
Class: Metabolism > Energy metabolism

## Genes
  bvRMA01_000091: V-type ATP synthase subunit
  bvRMA01_000090: V-type ATP synthase subunit
  bvRMA01_000089: V-type ATP synthase subunit
  bvRMA01_000093: V-type ATP synthase subunit E [K02121]
  bvRMA01_000088: V-type ATP synthase subunit I [K02123]
  bvRMA01_000087: V-type ATP synthase subunit K [K02124]
